EMBL GEMs Citreicella marina DSM 26424: Glycerophospholipid metabolism
Organism: Citreicella marina DSM 26424
107 reactions and 19 genes.
The model file names no subsystems; reactions are grouped by the subsystem or pathway that their identifiers have in BiGG, VMH, KEGG or MetaCyc, so a group may be only a fragment of its pathway.

1. 2-acyl-glycerophospho-ethanolamine acyltransferase (n-C14:0) (2AGPEAT140)
   2-Acyl-sn-glycero-3-phosphoethanolamine (n-C14:0) + ATP + Tetradecanoate (n-C14:0) => AMP + Phosphatidylethanolamine (ditetradecanoyl, n-C14:0) + Diphosphate  (cytosol)
   Genes: WP_089843219.1

2. 2-acyl-glycerophospho-ethanolamine acyltransferase (n-C16:1) (2AGPEAT161)
   2-Acyl-sn-glycero-3-phosphoethanolamine (n-C16:1) + ATP + Hexadecenoate (n-C16:1) => AMP + Phosphatidylethanolamine (dihexadec-9enoyl, n-C16:1) + Diphosphate  (cytosol)
   Genes: WP_089843219.1

3. 2-acyl-glycerophospho-ethanolamine acyltransferase (n-C18:1) (2AGPEAT181)
   2-Acyl-sn-glycero-3-phosphoethanolamine (n-C18:1) + ATP + Octadecenoate (n-C18:1) => AMP + Phosphatidylethanolamine (dioctadec-11-enoyl, n-C18:1) + Diphosphate  (cytosol)
   Genes: WP_089843219.1

4. Acyl-(acyl carrier protein):phosphate acyltransferase (C12:0) (ACPPAT120)
   Dodecanoyl-ACP (n-C12:0ACP) + H+ + Phosphate => Acyl carrier protein + Dodecanoly-phosphate (n-C12:0)  (cytosol)
   Genes: plsX or (VK682_RS12480 and plsX)

5. Acyl-phosphate:glycerol-3-phosphate acyltransferase (C12:0) (APG3PAT120)
   Dodecanoly-phosphate (n-C12:0) + Glycerol 3-phosphate => 1-dodecanoyl-sn-glycerol 3-phosphate + H+ + Phosphate  (cytosol)
   Genes: plsY

6. 1-tetradecanoyl-sn-glycerol 3-phosphate O-acyltransferase (n-C12:0) (AGPAT120), EC 2.3.1.51
   1-dodecanoyl-sn-glycerol 3-phosphate + Dodecanoyl-ACP (n-C12:0ACP) => Acyl carrier protein + 1,2-didodecanoyl-sn-glycerol 3-phosphate  (cytosol)

7. CDP-diacylglycerol synthetase (n-C12:0) (DASYN120), EC 2.7.7.41
   CTP + H+ + 1,2-didodecanoyl-sn-glycerol 3-phosphate => CDP-1,2-didodecanoylglycerol + Diphosphate  (cytosol)
   Genes: WP_089848690.1

8. Phosphatidylglycerol synthase (n-C12:0) (PGSA120), EC 2.7.8.5
   CDP-1,2-didodecanoylglycerol + Glycerol 3-phosphate => CMP + H+ + Phosphatidylglycerophosphate (didodecanoyl, n-C12:0)  (cytosol)
   Genes: WP_089842399.1 or WP_089848441.1

9. Phosphatidylglycerol phosphate phosphatase (n-C14:0) (PGPP120), EC 3.1.3.27
   H2O + Phosphatidylglycerophosphate (didodecanoyl, n-C12:0) => Phosphatidylglycerol (didodecanoyl, n-C12:0) + Phosphate  (cytosol)
   Genes: WP_089848556.1

10. Phosphatidylserine syntase (n-C12:0) (PSSA120), EC 2.7.8.8
   CDP-1,2-didodecanoylglycerol + L-Serine => CMP + H+ + Phosphatidylserine (didodecanoyl, n-C12:0)  (cytosol)
   Genes: VK682_RS00645

11. Phosphatidylserine decarboxylase (n-C12:0) (PSD120), EC 4.1.1.65
   H+ + Phosphatidylserine (didodecanoyl, n-C12:0) => CO2 + Phosphatidylethanolamine (didodecanoyl, n-C12:0)  (cytosol)

12. Acyl-(acyl carrier protein):phosphate acyltransferase (C14:0) (ACPPAT140)
   H+ + Myristoyl-ACP (n-C14:0ACP) + Phosphate => Acyl carrier protein + Tetradecanoyl-phosphate (n-C14:0)  (cytosol)
   Genes: plsX or (VK682_RS12480 and plsX)

13. Acyl-phosphate:glycerol-3-phosphate acyltransferase (C14:0) (APG3PAT140)
   Glycerol 3-phosphate + Tetradecanoyl-phosphate (n-C14:0) => 1-tetradecanoyl-sn-glycerol 3-phosphate + H+ + Phosphate  (cytosol)
   Genes: plsY

14. 1-tetradecanoyl-sn-glycerol 3-phosphate O-acyltransferase (n-C14:0) (AGPAT140), EC 2.3.1.51
   1-tetradecanoyl-sn-glycerol 3-phosphate + Myristoyl-ACP (n-C14:0ACP) => Acyl carrier protein + 1,2-ditetradecanoyl-sn-glycerol 3-phosphate  (cytosol)

15. CDP-diacylglycerol synthetase (n-C14:0) (DASYN140), EC 2.7.7.41
   CTP + H+ + 1,2-ditetradecanoyl-sn-glycerol 3-phosphate => CDP-1,2-ditetradecanoylglycerol + Diphosphate  (cytosol)
   Genes: WP_089848690.1

16. Phosphatidylglycerol synthase (n-C14:0) (PGSA140)
   CDP-1,2-ditetradecanoylglycerol + Glycerol 3-phosphate => CMP + H+ + Phosphatidylglycerophosphate (ditetradecanoyl, n-C14:0)  (cytosol)
   Genes: WP_089842399.1 or WP_089848441.1

17. Phosphatidylglycerol phosphate phosphatase (n-C14:0) (PGPP140)
   H2O + Phosphatidylglycerophosphate (ditetradecanoyl, n-C14:0) => Phosphatidylglycerol (ditetradecanoyl, n-C14:0) + Phosphate  (cytosol)
   Genes: WP_089848556.1

18. Acyl-(acyl carrier protein):phosphate acyltransferase (C14:1) (ACPPAT141)
   H+ + Phosphate + Cis-tetradec-7-enoyl-[acyl-carrier protein] (n-C14:1) => Acyl carrier protein + Tetradecanoyl-phosphate (n-C14:1)  (cytosol)
   Genes: plsX or (VK682_RS12480 and plsX)

19. Acyl-phosphate:glycerol-3-phosphate acyltransferase (C14:1) (APG3PAT141)
   Glycerol 3-phosphate + Tetradecanoyl-phosphate (n-C14:1) => 1-tetradec-7-enoyl-sn-glycerol 3-phosphate + H+ + Phosphate  (cytosol)
   Genes: plsY

20. 1-tetradec-7-enoyl-sn-glycerol 3-phosphate O-acyltransferase (n-C14:1) (AGPAT141), EC 2.3.1.51
   1-tetradec-7-enoyl-sn-glycerol 3-phosphate + Cis-tetradec-7-enoyl-[acyl-carrier protein] (n-C14:1) => Acyl carrier protein + 1,2-ditetradec-7-enoyl-sn-glycerol 3-phosphate  (cytosol)

21. CDP-diacylglycerol synthetase (n-C14:1) (DASYN141), EC 2.7.7.41
   CTP + H+ + 1,2-ditetradec-7-enoyl-sn-glycerol 3-phosphate => CDP-1,2-ditetradec-7-enoylglycerol + Diphosphate  (cytosol)
   Genes: WP_089848690.1

22. Phosphatidylglycerol synthase (n-C14:1) (PGSA141)
   CDP-1,2-ditetradec-7-enoylglycerol + Glycerol 3-phosphate => CMP + H+ + Phosphatidylglycerophosphate (ditetradec-7-enoyl, n-C14:1)  (cytosol)
   Genes: WP_089842399.1 or WP_089848441.1

23. Phosphatidylglycerol phosphate phosphatase (n-C14:1) (PGPP141)
   H2O + Phosphatidylglycerophosphate (ditetradec-7-enoyl, n-C14:1) => Phosphatidylglycerol (ditetradec-7-enoyl, n-C14:1) + Phosphate  (cytosol)
   Genes: WP_089848556.1

24. Phosphatidylserine syntase (n-C14:1) (PSSA141)
   CDP-1,2-ditetradec-7-enoylglycerol + L-Serine => CMP + H+ + Phosphatidylserine (ditetradec-7-enoyl, n-C14:1)  (cytosol)
   Genes: VK682_RS00645

25. Phosphatidylserine decarboxylase (n-C14:1) (PSD141)
   H+ + Phosphatidylserine (ditetradec-7-enoyl, n-C14:1) => CO2 + Phosphatidylethanolamine (ditetradec-7-enoyl, n-C14:1)  (cytosol)

26. Acyl-(acyl carrier protein):phosphate acyltransferase (C16:0) (ACPPAT160)
   H+ + Palmitoyl-ACP (n-C16:0ACP) + Phosphate => Acyl carrier protein + Hexadecanoyl-phosphate (n-C16:0)  (cytosol)
   Genes: plsX or (VK682_RS12480 and plsX)

27. Acyl-phosphate:glycerol-3-phosphate acyltransferase (C16:0) (APG3PAT160)
   Glycerol 3-phosphate + Hexadecanoyl-phosphate (n-C16:0) => 1-hexadecanoyl-sn-glycerol 3-phosphate + H+ + Phosphate  (cytosol)
   Genes: plsY

28. 1-hexadecanoyl-sn-glycerol 3-phosphate O-acyltransferase (n-C16:0) (AGPAT160), EC 2.3.1.51
   1-hexadecanoyl-sn-glycerol 3-phosphate + Palmitoyl-ACP (n-C16:0ACP) => Acyl carrier protein + 1,2-dihexadecanoyl-sn-glycerol 3-phosphate  (cytosol)
   Genes: WP_089845865.1

29. CDP-diacylglycerol synthetase (n-C16:0) (DASYN160), EC 2.7.7.41
   CTP + H+ + 1,2-dihexadecanoyl-sn-glycerol 3-phosphate => CDP-1,2-dihexadecanoylglycerol + Diphosphate  (cytosol)
   Genes: WP_089848690.1

30. Phosphatidylglycerol synthase (n-C16:0) (PGSA160), EC 2.7.8.5
   CDP-1,2-dihexadecanoylglycerol + Glycerol 3-phosphate => CMP + H+ + Phosphatidylglycerophosphate (dihexadecanoyl, n-C16:0)  (cytosol)
   Genes: WP_089842399.1 or WP_089848441.1

31. Phosphatidylglycerol phosphate phosphatase (n-C16:0) (PGPP160), EC 3.1.3.27
   H2O + Phosphatidylglycerophosphate (dihexadecanoyl, n-C16:0) => Phosphatidylglycerol (dihexadecanoyl, n-C16:0) + Phosphate  (cytosol)
   Genes: WP_089848556.1

32. Phosphatidylserine syntase (n-C16:0) (PSSA160), EC 2.7.8.8
   CDP-1,2-dihexadecanoylglycerol + L-Serine => CMP + H+ + Phosphatidylserine (dihexadecanoyl, n-C16:0)  (cytosol)
   Genes: VK682_RS00645 or WP_089845724.1

33. Phosphatidylserine decarboxylase (n-C16:0) (PSD160), EC 4.1.1.65
   H+ + Phosphatidylserine (dihexadecanoyl, n-C16:0) => CO2 + Phosphatidylethanolamine (dihexadecanoyl, n-C16:0)  (cytosol)
   Genes: WP_089845722.1

34. Acyl-(acyl carrier protein):phosphate acyltransferase (C16:1) (ACPPAT161)
   H+ + Cis-hexadec-9-enoyl-[acyl-carrier protein] (n-C16:1) + Phosphate => Acyl carrier protein + Hexadecanoyl-phosphate (n-C16:1)  (cytosol)
   Genes: plsX or (VK682_RS12480 and plsX)

35. Acyl-phosphate:glycerol-3-phosphate acyltransferase (C16:1) (APG3PAT161)
   Glycerol 3-phosphate + Hexadecanoyl-phosphate (n-C16:1) => 1-hexadec-9-enoyl-sn-glycerol 3-phosphate + H+ + Phosphate  (cytosol)
   Genes: plsY

36. 1-hexadec-7-enoyl-sn-glycerol 3-phosphate O-acyltransferase (n-C16:1) (AGPAT161), EC 2.3.1.51
   1-hexadec-9-enoyl-sn-glycerol 3-phosphate + Cis-hexadec-9-enoyl-[acyl-carrier protein] (n-C16:1) => Acyl carrier protein + 1,2-dihexadec-9-enoyl-sn-glycerol 3-phosphate  (cytosol)

37. CDP-diacylglycerol synthetase (n-C16:1) (DASYN161), EC 2.7.7.41
   CTP + H+ + 1,2-dihexadec-9-enoyl-sn-glycerol 3-phosphate => CDP-1,2-dihexadec-9-enoylglycerol + Diphosphate  (cytosol)
   Genes: WP_089848690.1

38. Phosphatidylglycerol synthase (n-C16:1) (PGSA161), EC 2.7.8.5
   CDP-1,2-dihexadec-9-enoylglycerol + Glycerol 3-phosphate => CMP + H+ + Phosphatidylglycerophosphate (dihexadec-9-enoyl, n-C16:1)  (cytosol)
   Genes: WP_089842399.1 or WP_089848441.1

39. Phosphatidylglycerol phosphate phosphatase (n-C16:1) (PGPP161), EC 3.1.3.27
   H2O + Phosphatidylglycerophosphate (dihexadec-9-enoyl, n-C16:1) => Phosphatidylglycerol (dihexadec-9-enoyl, n-C16:1) + Phosphate  (cytosol)
   Genes: WP_089848556.1

40. Acyl-(acyl carrier protein):phosphate acyltransferase (C18:0) (ACPPAT180)
   H+ + Octadecanoyl-ACP (n-C18:0ACP) + Phosphate => Acyl carrier protein + Octadecanoyl-phosphate (n-C18:0)  (cytosol)
   Genes: plsX or (VK682_RS12480 and plsX)

41. Acyl-phosphate:glycerol-3-phosphate acyltransferase (C18:0) (APG3PAT180)
   Glycerol 3-phosphate + Octadecanoyl-phosphate (n-C18:0) => 1-octadecanoyl-sn-glycerol 3-phosphate + H+ + Phosphate  (cytosol)
   Genes: plsY

42. 1-octadecanoyl-sn-glycerol 3-phosphate O-acyltransferase (n-C18:0) (AGPAT180), EC 2.3.1.51
   1-octadecanoyl-sn-glycerol 3-phosphate + Octadecanoyl-ACP (n-C18:0ACP) => Acyl carrier protein + 1,2-dioctadecanoyl-sn-glycerol 3-phosphate  (cytosol)

43. CDP-diacylglycerol synthetase (n-C18:0) (DASYN180), EC 2.7.7.41
   CTP + H+ + 1,2-dioctadecanoyl-sn-glycerol 3-phosphate => CDP-1,2-dioctadecanoylglycerol + Diphosphate  (cytosol)
   Genes: WP_089848690.1

44. Phosphatidylglycerol synthase (n-C18:0) (PGSA180), EC 2.7.8.5
   CDP-1,2-dioctadecanoylglycerol + Glycerol 3-phosphate => CMP + H+ + Phosphatidylglycerophosphate (dioctadecanoyl, n-C18:0)  (cytosol)
   Genes: WP_089842399.1 or WP_089848441.1

45. Phosphatidylglycerol phosphate phosphatase (n-C18:0) (PGPP180), EC 3.1.3.27
   H2O + Phosphatidylglycerophosphate (dioctadecanoyl, n-C18:0) => Phosphatidylglycerol (dioctadecanoyl, n-C18:0) + Phosphate  (cytosol)
   Genes: WP_089848556.1

46. Phosphatidylserine syntase (n-C18:0) (PSSA180), EC 2.7.8.8
   CDP-1,2-dioctadecanoylglycerol + L-Serine => CMP + H+ + Phosphatidylserine (dioctadecanoyl, n-C18:0)  (cytosol)
   Genes: VK682_RS00645 or WP_089845724.1

47. Phosphatidylserine decarboxylase (n-C18:0) (PSD180), EC 4.1.1.65
   H+ + Phosphatidylserine (dioctadecanoyl, n-C18:0) => CO2 + Phosphatidylethanolamine (dioctadecanoyl, n-C18:0)  (cytosol)
   Genes: WP_089845722.1

48. Acyl-(acyl carrier protein):phosphate acyltransferase (C18:1) (ACPPAT181)
   H+ + Cis-octadec-11-enoyl-[acyl-carrier protein] (n-C18:1) + Phosphate => Acyl carrier protein + Octadecanoyl-phosphate (n-C18:1)  (cytosol)
   Genes: plsX or (VK682_RS12480 and plsX)

49. Acyl-phosphate:glycerol-3-phosphate acyltransferase (C18:1) (APG3PAT181)
   Glycerol 3-phosphate + Octadecanoyl-phosphate (n-C18:1) => 1-octadec-11-enoyl-sn-glycerol 3-phosphate + H+ + Phosphate  (cytosol)
   Genes: plsY

50. 1-octadec-7-enoyl-sn-glycerol 3-phosphate O-acyltransferase (n-C18:1) (AGPAT181), EC 2.3.1.51
   1-octadec-11-enoyl-sn-glycerol 3-phosphate + Cis-octadec-11-enoyl-[acyl-carrier protein] (n-C18:1) => Acyl carrier protein + 1,2-dioctadec-11-enoyl-sn-glycerol 3-phosphate  (cytosol)

51. CDP-diacylglycerol synthetase (n-C18:1) (DASYN181), EC 2.7.7.41
   CTP + H+ + 1,2-dioctadec-11-enoyl-sn-glycerol 3-phosphate => CDP-1,2-dioctadec-11-enoylglycerol + Diphosphate  (cytosol)
   Genes: WP_089848690.1

52. Phosphatidylglycerol synthase (n-C18:1) (PGSA181), EC 2.7.8.5
   CDP-1,2-dioctadec-11-enoylglycerol + Glycerol 3-phosphate => CMP + H+ + Phosphatidylglycerophosphate (dioctadec-11-enoyl, n-C18:1)  (cytosol)
   Genes: WP_089842399.1 or WP_089848441.1

53. Phosphatidylglycerol phosphate phosphatase (n-C18:1) (PGPP181), EC 3.1.3.27
   H2O + Phosphatidylglycerophosphate (dioctadec-11-enoyl, n-C18:1) => Phosphatidylglycerol (dioctadec-11-enoyl, n-C18:1) + Phosphate  (cytosol)
   Genes: WP_089848556.1

54. Aldose reductase (acetol) (ALR4x)
   Acetol + H+ + NADH => (R)-Propane-1,2-diol + NAD+  (cytosol)
   Genes: WP_089849580.1

55. Glycerophosphodiester phosphodiesterase (Glycerophosphocholine) (GPDDA1), EC 3.1.4.46
   Sn-Glycero-3-phosphocholine + H2O => Choline + Glycerol 3-phosphate + H+  (cytosol)
   Genes: WP_089842444.1 or WP_089851588.1

56. Glycerol-3-phosphate dehydrogenase (NAD) (G3PD1), EC 1.1.1.94
   Glycerol 3-phosphate + NAD+ <=> Dihydroxyacetone phosphate + H+ + NADH  (cytosol)
   Genes: WP_089847610.1 or WP_089848629.1

57. Glycerol-3-phosphate dehydrogenase (NADP) (G3PD2_1), EC 1.1.1.94
   Dihydroxyacetone phosphate + H+ + NADPH => Glycerol 3-phosphate + NADP+  (cytosol)
   Genes: WP_089848629.1

58. Glycerophosphodiester phosphodiesterase (Glycerophosphoserine) (GPDDA3), EC 3.1.4.46
   Glycerophosphoserine + H2O => Glycerol 3-phosphate + H+ + L-Serine  (cytosol)
   Genes: WP_089842444.1 or WP_089851588.1

59. Glycerophosphodiester phosphodiesterase (Glycerophosphoglycerol) (GPDDA4), EC 3.1.4.46
   Glycerophosphoglycerol + H2O => Glycerol + Glycerol 3-phosphate + H+  (cytosol)
   Genes: WP_089842444.1 or WP_089851588.1

60. Glycerophosphodiester phosphodiesterase (Glycerophosphoinositol) (GPDDA5), EC 3.1.4.44
   Sn-Glycero-3-phospho-1-inositol + H2O => Glycerol 3-phosphate + H+ + Myo-Inositol  (cytosol)
   Genes: WP_089842444.1 or WP_089851588.1

61. Lysophospholipase L2 (2-acylglycerophosphoethanolamine, n-C12:0) (LPLIPAL2E120)
   2-Acyl-sn-glycero-3-phosphoethanolamine (n-C12:0) + H2O => Dodecanoate (n-C12:0) + Sn-Glycero-3-phosphoethanolamine + H+  (cytosol)
   Genes: VK682_RS19955

62. Glycerophosphodiester phosphodiesterase (Glycerophosphoethanolamine) (GPDDA2), EC 3.1.4.46
   Sn-Glycero-3-phosphoethanolamine + H2O => Ethanolamine + Glycerol 3-phosphate + H+  (cytosol)
   Genes: WP_089842444.1 or WP_089851588.1

63. Lysophospholipase L2 (2-acylglycerophosphoethanolamine, n-C14:1) (LPLIPAL2E141)
   2-Acyl-sn-glycero-3-phosphoethanolamine (n-C14:1) + H2O => Sn-Glycero-3-phosphoethanolamine + H+ + Tetradecenoate (n-C14:1)  (cytosol)
   Genes: VK682_RS19955

64. Phosphatidylglycerol phosphate phosphatase (periplasm, n-C14:0) (PGPP120pp), EC 3.1.3.27
   H2O + Phosphatidylglycerophosphate (didodecanoyl, n-C12:0) => Phosphatidylglycerol (didodecanoyl, n-C12:0) + Phosphate  (periplasm)
   Genes: WP_089848556.1

65. Phospholipase A2 (phosphatidylglycerol, n-C12:0) (periplasm) (PLIPA2G120pp)
   H2O + Phosphatidylglycerol (didodecanoyl, n-C12:0) => 1-Acyl-sn-glycero-3-phosphoglycerol (n-C12:0) + Dodecanoate (n-C12:0) + H+  (periplasm)

66. Lysophospholipase L1 (2-acylglycerophosphoglycerol, n-C12:0) (periplasm) (LPLIPAL1G120pp)
   1-Acyl-sn-glycero-3-phosphoglycerol (n-C12:0) + H2O => Dodecanoate (n-C12:0) + Glycerophosphoglycerol + H+  (periplasm)
   Genes: WP_089842717.1

67. Phosphatidylglycerol phosphate phosphatase (periplasm, n-C14:0) (PGPP140pp)
   H2O + Phosphatidylglycerophosphate (ditetradecanoyl, n-C14:0) => Phosphatidylglycerol (ditetradecanoyl, n-C14:0) + Phosphate  (periplasm)
   Genes: WP_089848556.1

68. Phospholipase A2 (phosphatidylglycerol, n-C14:0) (periplasm) (PLIPA2G140pp)
   H2O + Phosphatidylglycerol (ditetradecanoyl, n-C14:0) => 1-Acyl-sn-glycero-3-phosphoglycerol (n-C14:0) + H+ + Tetradecanoate (n-C14:0)  (periplasm)

69. Lysophospholipase L1 (2-acylglycerophosphoglycerol, n-C14:0) (periplasm) (LPLIPAL1G140pp)
   1-Acyl-sn-glycero-3-phosphoglycerol (n-C14:0) + H2O => Glycerophosphoglycerol + H+ + Tetradecanoate (n-C14:0)  (periplasm)
   Genes: WP_089842717.1

70. Phosphatidylglycerol phosphate phosphatase (periplasm, n-C14:1) (PGPP141pp)
   H2O + Phosphatidylglycerophosphate (ditetradec-7-enoyl, n-C14:1) => Phosphatidylglycerol (ditetradec-7-enoyl, n-C14:1) + Phosphate  (periplasm)
   Genes: WP_089848556.1

71. Phospholipase A2 (phosphatidylglycerol, n-C14:1) (periplasm) (PLIPA2G141pp)
   H2O + Phosphatidylglycerol (ditetradec-7-enoyl, n-C14:1) => 1-Acyl-sn-glycero-3-phosphoglycerol (n-C14:1) + H+ + Tetradecenoate (n-C14:1)  (periplasm)

72. Lysophospholipase L1 (2-acylglycerophosphoglycerol, n-C14:1) (periplasm) (LPLIPAL1G141pp)
   1-Acyl-sn-glycero-3-phosphoglycerol (n-C14:1) + H2O => Glycerophosphoglycerol + H+ + Tetradecenoate (n-C14:1)  (periplasm)
   Genes: WP_089842717.1

73. Phosphatidylglycerol phosphate phosphatase (periplasm, n-C16:0) (PGPP160pp), EC 3.1.3.27
   H2O + Phosphatidylglycerophosphate (dihexadecanoyl, n-C16:0) => Phosphatidylglycerol (dihexadecanoyl, n-C16:0) + Phosphate  (periplasm)
   Genes: WP_089848556.1

74. Phospholipase A2 (phosphatidylglycerol, n-C16:0) (periplasm) (PLIPA2G160pp)
   H2O + Phosphatidylglycerol (dihexadecanoyl, n-C16:0) => 1-Acyl-sn-glycero-3-phosphoglycerol (n-C16:0) + H+ + Hexadecanoate (n-C16:0)  (periplasm)

75. Lysophospholipase L1 (2-acylglycerophosphoglycerol, n-C16:0) (periplasm) (LPLIPAL1G160pp)
   1-Acyl-sn-glycero-3-phosphoglycerol (n-C16:0) + H2O => Glycerophosphoglycerol + H+ + Hexadecanoate (n-C16:0)  (periplasm)
   Genes: WP_089842717.1

76. Phosphatidylglycerol phosphate phosphatase (periplasm, n-C16:1) (PGPP161pp), EC 3.1.3.27
   H2O + Phosphatidylglycerophosphate (dihexadec-9-enoyl, n-C16:1) => Phosphatidylglycerol (dihexadec-9-enoyl, n-C16:1) + Phosphate  (periplasm)
   Genes: WP_089848556.1

77. Phospholipase A2 (phosphatidylglycerol, n-C16:1) (periplasm) (PLIPA2G161pp)
   H2O + Phosphatidylglycerol (dihexadec-9-enoyl, n-C16:1) => 1-Acyl-sn-glycero-3-phosphoglycerol (n-C16:1) + H+ + Hexadecenoate (n-C16:1)  (periplasm)

78. Lysophospholipase L1 (2-acylglycerophosphoglycerol, n-C16:1) (periplasm) (LPLIPAL1G161pp)
   1-Acyl-sn-glycero-3-phosphoglycerol (n-C16:1) + H2O => Glycerophosphoglycerol + H+ + Hexadecenoate (n-C16:1)  (periplasm)
   Genes: WP_089842717.1

79. Phosphatidylglycerol phosphate phosphatase (periplasm, n-C18:0) (PGPP180pp), EC 3.1.3.27
   H2O + Phosphatidylglycerophosphate (dioctadecanoyl, n-C18:0) => Phosphatidylglycerol (dioctadecanoyl, n-C18:0) + Phosphate  (periplasm)
   Genes: WP_089848556.1

80. Phospholipase A2 (phosphatidylglycerol, n-C18:0) (periplasm) (PLIPA2G180pp)
   H2O + Phosphatidylglycerol (dioctadecanoyl, n-C18:0) => 1-Acyl-sn-glycero-3-phosphoglycerol (n-C18:0) + H+ + Octadecanoate (n-C18:0)  (periplasm)

81. Lysophospholipase L1 (2-acylglycerophosphoglycerol, n-C18:0) (periplasm) (LPLIPAL1G180pp)
   1-Acyl-sn-glycero-3-phosphoglycerol (n-C18:0) + H2O => Glycerophosphoglycerol + H+ + Octadecanoate (n-C18:0)  (periplasm)
   Genes: WP_089842717.1

82. Phosphatidylglycerol phosphate phosphatase (periplasm, n-C18:1) (PGPP181pp), EC 3.1.3.27
   H2O + Phosphatidylglycerophosphate (dioctadec-11-enoyl, n-C18:1) => Phosphatidylglycerol (dioctadec-11-enoyl, n-C18:1) + Phosphate  (periplasm)
   Genes: WP_089848556.1

83. Phospholipase A2 (phosphatidylglycerol, n-C18:1) (periplasm) (PLIPA2G181pp)
   H2O + Phosphatidylglycerol (dioctadec-11-enoyl, n-C18:1) => 1-Acyl-sn-glycero-3-phosphoglycerol (n-C18:1) + H+ + Octadecenoate (n-C18:1)  (periplasm)

84. Lysophospholipase L1 (2-acylglycerophosphoglycerol, n-C18:1) (periplasm) (LPLIPAL1G181pp)
   1-Acyl-sn-glycero-3-phosphoglycerol (n-C18:1) + H2O => Glycerophosphoglycerol + H+ + Octadecenoate (n-C18:1)  (periplasm)
   Genes: WP_089842717.1

85. Phospholipase A1 (phosphatidylethanolamine, n-C12:0) (periplasm) (PLIPA1E120pp)
   H2O + Phosphatidylethanolamine (didodecanoyl, n-C12:0) => 2-Acyl-sn-glycero-3-phosphoethanolamine (n-C12:0) + Dodecanoate (n-C12:0) + H+  (periplasm)

86. Phospholipase A1 (phosphatidylethanolamine, n-C14:0) (periplasm) (PLIPA1E140pp)
   H2O + Phosphatidylethanolamine (ditetradecanoyl, n-C14:0) => 2-Acyl-sn-glycero-3-phosphoethanolamine (n-C14:0) + H+ + Tetradecanoate (n-C14:0)  (periplasm)

87. Phospholipase A1 (phosphatidylethanolamine, n-C14:1) (periplasm) (PLIPA1E141pp)
   H2O + Phosphatidylethanolamine (ditetradec-7-enoyl, n-C14:1) => 2-Acyl-sn-glycero-3-phosphoethanolamine (n-C14:1) + H+ + Tetradecenoate (n-C14:1)  (periplasm)

88. Phospholipase A1 (phosphatidylethanolamine, n-C16:1) (periplasm) (PLIPA1E161pp)
   H2O + Phosphatidylethanolamine (dihexadec-9enoyl, n-C16:1) => 2-Acyl-sn-glycero-3-phosphoethanolamine (n-C16:1) + H+ + Hexadecenoate (n-C16:1)  (periplasm)

89. Phospholipase A1 (phosphatidylethanolamine, n-C18:1) (periplasm) (PLIPA1E181pp)
   H2O + Phosphatidylethanolamine (dioctadec-11-enoyl, n-C18:1) => 2-Acyl-sn-glycero-3-phosphoethanolamine (n-C18:1) + H+ + Octadecenoate (n-C18:1)  (periplasm)

90. Phospholipase A2 (phosphatidate, n-C12:0) (periplasm) (PLIPA2A120pp), EC 3.1.1.4
   H2O + 1,2-didodecanoyl-sn-glycerol 3-phosphate => 1-dodecanoyl-sn-glycerol 3-phosphate + Dodecanoate (n-C12:0) + H+  (periplasm)

91. Lysophospholipase L1 (2-acylglycerophosphotidate, n-C12:0) (periplasm) (LPLIPAL1A120pp), EC 3.1.1.5
   1-dodecanoyl-sn-glycerol 3-phosphate + H2O => Dodecanoate (n-C12:0) + Glycerol 3-phosphate + H+  (periplasm)
   Genes: WP_089842717.1

92. Phospholipase A2 (phosphatidate, n-C14:0) (periplasm) (PLIPA2A140pp), EC 3.1.1.4
   H2O + 1,2-ditetradecanoyl-sn-glycerol 3-phosphate => 1-tetradecanoyl-sn-glycerol 3-phosphate + H+ + Tetradecanoate (n-C14:0)  (periplasm)

93. Lysophospholipase L1 (2-acylglycerophosphotidate, n-C14:0) (periplasm) (LPLIPAL1A140pp), EC 3.1.1.5
   1-tetradecanoyl-sn-glycerol 3-phosphate + H2O => Glycerol 3-phosphate + H+ + Tetradecanoate (n-C14:0)  (periplasm)
   Genes: WP_089842717.1

94. Phospholipase A2 (phosphatidate, n-C14:1) (periplasm) (PLIPA2A141pp), EC 3.1.1.4
   H2O + 1,2-ditetradec-7-enoyl-sn-glycerol 3-phosphate => 1-tetradec-7-enoyl-sn-glycerol 3-phosphate + H+ + Tetradecenoate (n-C14:1)  (periplasm)

95. Lysophospholipase L1 (2-acylglycerophosphotidate, n-C14:1) (periplasm) (LPLIPAL1A141pp), EC 3.1.1.5
   1-tetradec-7-enoyl-sn-glycerol 3-phosphate + H2O => Glycerol 3-phosphate + H+ + Tetradecenoate (n-C14:1)  (periplasm)
   Genes: WP_089842717.1

96. Phospholipase A2 (phosphatidate, n-C16:0) (periplasm) (PLIPA2A160pp), EC 3.1.1.4
   H2O + 1,2-dihexadecanoyl-sn-glycerol 3-phosphate => 1-hexadecanoyl-sn-glycerol 3-phosphate + H+ + Hexadecanoate (n-C16:0)  (periplasm)

97. Lysophospholipase L1 (2-acylglycerophosphotidate, n-C16:0) (periplasm) (LPLIPAL1A160pp), EC 3.1.1.5
   1-hexadecanoyl-sn-glycerol 3-phosphate + H2O => Glycerol 3-phosphate + H+ + Hexadecanoate (n-C16:0)  (periplasm)
   Genes: WP_089842717.1

98. Phospholipase A2 (phosphatidate, n-C16:1) (periplasm) (PLIPA2A161pp)
   H2O + 1,2-dihexadec-9-enoyl-sn-glycerol 3-phosphate => 1-hexadec-9-enoyl-sn-glycerol 3-phosphate + H+ + Hexadecenoate (n-C16:1)  (periplasm)

99. Lysophospholipase L1 (2-acylglycerophosphotidate, n-C16:1) (periplasm) (LPLIPAL1A161pp)
   1-hexadec-9-enoyl-sn-glycerol 3-phosphate + H2O => Glycerol 3-phosphate + H+ + Hexadecenoate (n-C16:1)  (periplasm)
   Genes: WP_089842717.1

100. Phospholipase A2 (phosphatidate, n-C18:0) (periplasm) (PLIPA2A180pp), EC 3.1.1.4
   H2O + 1,2-dioctadecanoyl-sn-glycerol 3-phosphate => 1-octadecanoyl-sn-glycerol 3-phosphate + H+ + Octadecanoate (n-C18:0)  (periplasm)

101. Lysophospholipase L1 (2-acylglycerophosphotidate, n-C18:0) (periplasm) (LPLIPAL1A180pp), EC 3.1.1.5
   1-octadecanoyl-sn-glycerol 3-phosphate + H2O => Glycerol 3-phosphate + H+ + Octadecanoate (n-C18:0)  (periplasm)
   Genes: WP_089842717.1

102. Phospholipase A2 (phosphatidate, n-C18:1) (periplasm) (PLIPA2A181pp)
   H2O + 1,2-dioctadec-11-enoyl-sn-glycerol 3-phosphate => 1-octadec-11-enoyl-sn-glycerol 3-phosphate + H+ + Octadecenoate (n-C18:1)  (periplasm)

103. Lysophospholipase L1 (2-acylglycerophosphotidate, n-C18:1) (periplasm) (LPLIPAL1A181pp)
   1-octadec-11-enoyl-sn-glycerol 3-phosphate + H2O => Glycerol 3-phosphate + H+ + Octadecenoate (n-C18:1)  (periplasm)
   Genes: WP_089842717.1

104. Phospholipase A2 (phosphatidylethanolamine, n-C16:0) (periplasm) (PLIPA2E160pp)
   H2O + Phosphatidylethanolamine (dihexadecanoyl, n-C16:0) => 1-Acyl-sn-glycero-3-phosphoethanolamine (n-C16:0) + H+ + Hexadecanoate (n-C16:0)  (periplasm)

105. Lysophospholipase L1 (2-acylglycerophosphoethanolamine, n-C16:0) (periplasm) (LPLIPAL1E160pp)
   1-Acyl-sn-glycero-3-phosphoethanolamine (n-C16:0) + H2O => Sn-Glycero-3-phosphoethanolamine + H+ + Hexadecanoate (n-C16:0)  (periplasm)
   Genes: WP_089842717.1

106. Phospholipase A2 (phosphatidylethanolamine, n-C18:0) (periplasm) (PLIPA2E180pp)
   H2O + Phosphatidylethanolamine (dioctadecanoyl, n-C18:0) => 1-Acyl-sn-glycero-3-phosphoethanolamine (n-C18:0) + H+ + Octadecanoate (n-C18:0)  (periplasm)

107. Lysophospholipase L1 (2-acylglycerophosphoethanolamine, n-C18:0) (periplasm) (LPLIPAL1E180pp)
   1-Acyl-sn-glycero-3-phosphoethanolamine (n-C18:0) + H2O => Sn-Glycero-3-phosphoethanolamine + H+ + Octadecanoate (n-C18:0)  (periplasm)
   Genes: WP_089842717.1